Organism: Vanilla planifolia
Source: MapMan bin assignment (PLAZA 5.0)

Biosynthesis (2):
HPP92_001826, HPP92_015162

Degradation (3):
HPP92_010799 HPP92_021198 HPP92_017380

S-transferase activities (32):
HPP92_000646 HPP92_000700 HPP92_000990 HPP92_000991 HPP92_000994 HPP92_002141 HPP92_003490 HPP92_004329 HPP92_005046 HPP92_005067 HPP92_005604 HPP92_005662 HPP92_007349 HPP92_008336 HPP92_008337 HPP92_009192 HPP92_013794 HPP92_014546 HPP92_014999 HPP92_015073 HPP92_015670 HPP92_015671 HPP92_016755 HPP92_016934 HPP92_017705
HPP92_017706 HPP92_017707 HPP92_017724 HPP92_017725 HPP92_017726 HPP92_017728 HPP92_026888

MapMan bin: Redox homeostasis > glutathione-based redox regulation
Identifier: 10.3
Parent bin: Redox homeostasis
Child terms with annotated genes: Redox homeostasis > glutathione-based redox regulation > glutathione biosynthesis (2); Redox homeostasis > glutathione-based redox regulation > glutathione degradation (3); Redox homeostasis > glutathione-based redox regulation > glutathione S-transferase activities (32)
